# BnaAnng23540D targets

Organism: Brassica napus
Source: PlantRegMap
Method: promoter motif matches that lie in conserved elements or pass the FunTFBS conservation filter

Targets with a functional binding site (FunTFBS) (29):
BnaA01g26920D, BnaA02g01820D, BnaA02g12200D, BnaA03g03170D, BnaA03g52530D, BnaA05g03350D, BnaA06g03590D, BnaA06g31420D, BnaA07g11520D, BnaA07g36550D, BnaA08g20090D, BnaA08g24610D, BnaA09g28580D, BnaC01g37090D, BnaC03g24220D, BnaC03g28050D, BnaC03g56160D, BnaC04g02950D, BnaC05g20030D, BNAC05G44020D, BnaC08g01400D, BnaC08g01800D, BnaC08g18620D, BnaC08g41200D, BnaC08g41530D,
BnaC09g14630D, BnaC09g26770D, BnaCnng17120D, BnaCnng28970D
